Organism: Stutzerimonas stutzeri ATCC 17588 = LMG 11199. Proteins placed by automatic annotation (unreviewed entries).

Member: fructose-bisphosphatase (EC 3.1.3.11). Genes: fbp (PSTAB_0355, F8H6X1)
  beta-D-fructose 1,6-bisphosphate + H2O = beta-D-fructose 6-phosphate + phosphate [RHEA:11064]
Member: pyruvate, water dikinase (EC 2.7.9.2). Genes: ppsA (PSTAB_1939, F8HA10)
  pyruvate + ATP + H2O = phosphoenolpyruvate + AMP + phosphate + 2 H(+) [RHEA:11364]
Member: glucose-6-phosphate isomerase (EC 5.3.1.9). Genes: pgi (PSTAB_3346, F8HB38)
  alpha-D-glucose 6-phosphate = beta-D-fructose 6-phosphate [RHEA:11816]
Member: triose-phosphate isomerase (EC 5.3.1.1). Genes: tpiA (PSTAB_3361, F8GZJ8)
  D-glyceraldehyde 3-phosphate = dihydroxyacetone phosphate [RHEA:18585]
Member: phosphoenolpyruvate carboxykinase (ATP) (EC 4.1.1.49). Genes: pckA (PSTAB_0324, F8H657)
  oxaloacetate + ATP = phosphoenolpyruvate + ADP + CO2 [RHEA:18617]

Pathway: gluconeogenesis (carbohydrate biosynthesis) in Stutzerimonas stutzeri ATCC 17588 = LMG 11199.
